EMBL GEMs Leucobacter salsicius M1 8: Vitamins and Cofactor Biosynthesis
Organism: Leucobacter salsicius M1 8
3 reactions and 3 genes.
The model file names no subsystems; reactions are grouped by the subsystem or pathway that their identifiers have in BiGG, VMH, KEGG or MetaCyc, so a group may be only a fragment of its pathway.

1. Acyl Carrier Protein Synthase (ACPS), EC 3.6.1.-
   CoA + H2O → 2 H+ + Pantetheine 4'-phosphate + Adenosine 3',5'-bisphosphate  (cytosol)
   Genes: WP_017793015.1

2. 2C-methyl-D-erythritol 2,4 cyclodiphosphate dehydratase (MECDPDH4)
   2-C-methyl-D-erythritol 2,4-cyclodiphosphate + H+ + Ferredoxin (reduced form 4:2) → 1-hydroxy-2-methyl-2-(E)-butenyl 4-diphosphate + H2O + Ferredoxin (oxidized form 4:2)  (cytosol)
   Genes: WP_026139342.1

3. Phosphopantothenate-cysteine ligase (PPNCL), EC 6.3.2.5
   D-4'-Phosphopantothenate + CTP + L-Cysteine → N-((R)-4-Phosphopantothenoyl)-L-cysteine + CDP + H+ + Phosphate  (cytosol)
   Genes: WP_026139622.1

Genes: WP_017793015.1, WP_026139342.1, WP_026139622.1